MapMan bin: Phytohormone action > brassinosteroid > biosynthesis > steroid 22-alpha-hydroxylase (DWF4)
Species: Trifolium pratense
Database: MapMan bin assignment (PLAZA 5.0)
Identifier: 11.3.1.1
Parent bin: Phytohormone action > brassinosteroid > biosynthesis

Genes assigned to this bin (2):
- TPR.G28682
- TPR.G34980
